MapMan bin: Cell cycle organisation > mitosis and meiosis > meiotic recombination > meiotic crossover > class II interference-insensitive crossover pathway > MUS81-dependent pathway > MUS81-EME1 Holliday junction cleavage heterodimer > component EME1
Species: Lolium perenne
Database: MapMan bin assignment (PLAZA 5.0)
Identifier: 13.3.5.5.2.1.1.2
Parent bin: Cell cycle organisation > mitosis and meiosis > meiotic recombination > meiotic crossover > class II interference-insensitive crossover pathway > MUS81-dependent pathway > MUS81-EME1 Holliday junction cleavage heterodimer

Genes assigned to this bin (1):
- V3.Lp_chr2_0G22790
